A KEGG organism pathway
Organism: Streptomyces anulatus (Prokaryotes > Bacteria > Actinomycetota > Streptomyces)
Derived from the reference map by orthology, which does not show that the pathway is active here.
Only part of this genome's gene assignments is listed here.

Reaction sequence 1
1) L-Aspartate => 4-Phospho-L-aspartate. ATP + L-Aspartate <=> ADP + 4-Phospho-L-aspartate (R00480, EC 2.7.2.4). Catalysed by aspartate kinase: KZO11_09800, KZO11_14625, KZO11_19885.
2) 4-Phospho-L-aspartate => L-Aspartate 4-semialdehyde. L-Aspartate 4-semialdehyde + Orthophosphate + NADP+ <=> 4-Phospho-L-aspartate + NADPH + H+ (R02291, EC 1.2.1.11). Catalysed by aspartate-semialdehyde dehydrogenase: KZO11_11145, KZO11_19890.
3) L-Aspartate 4-semialdehyde <=> L-Homoserine. L-Homoserine + NAD+ <=> L-Aspartate 4-semialdehyde + NADH + H+ (R01773, EC 1.1.1.3). Catalysed by homoserine dehydrogenase: KZO11_26110. Alternatively: L-Homoserine + NADP+ <=> L-Aspartate 4-semialdehyde + NADPH + H+ (R01775, EC 1.1.1.3). Catalysed by homoserine dehydrogenase: KZO11_26110.
4) L-Homoserine => O-Phospho-L-homoserine. ATP + L-Homoserine <=> ADP + O-Phospho-L-homoserine (R01771, EC 2.7.1.39). Catalysed by homoserine kinase: thrB (KZO11_26120).
5) O-Phospho-L-homoserine => L-Threonine. O-Phospho-L-homoserine + H2O <=> L-Threonine + Orthophosphate (R01466, EC 4.2.3.1). Catalysed by threonine synthase: thrC (KZO11_20540), thrC (KZO11_26115).

Reaction sequence 2
1) L-Aspartate => 4-Phospho-L-aspartate. Reaction R00480 (KZO11_09800, KZO11_14625, KZO11_19885), as in step 1 of reaction sequence 1.
2) 4-Phospho-L-aspartate => L-Aspartate 4-semialdehyde. Reaction R02291 (KZO11_11145, KZO11_19890), as in step 2 of reaction sequence 1.
3) L-Aspartate 4-semialdehyde => L-2,4-Diaminobutanoate. L-Glutamate + L-Aspartate 4-semialdehyde <=> 2-Oxoglutarate + L-2,4-Diaminobutanoate (R06977, EC 2.6.1.76). Catalysed by diaminobutyrate-2-oxoglutarate transaminase: ectB (KZO11_06860), KZO11_28465.
4) L-2,4-Diaminobutanoate => N(gamma)-Acetyldiaminobutyrate. L-2,4-Diaminobutanoate + Acetyl-CoA <=> N(gamma)-Acetyldiaminobutyrate + CoA (R06978, EC 2.3.1.178). Catalysed by L-2,4-diaminobutyric acid acetyltransferase: ectA (KZO11_06855).
5) N(gamma)-Acetyldiaminobutyrate => Ectoine. N(gamma)-Acetyldiaminobutyrate <=> H2O + Ectoine (R06979, EC 4.2.1.108). Catalysed by L-ectoine synthase: KZO11_06865, KZO11_19770.

Reaction sequence 3
1) Choline => Betaine aldehyde. Choline + Oxygen <=> Betaine aldehyde + Hydrogen peroxide (R01022, EC 1.1.3.17). Catalysed by choline oxidase: KZO11_29320.
2) Betaine aldehyde => Betaine. Betaine aldehyde + NAD+ + H2O <=> Betaine + NADH + 2 H+ (R02565, EC 1.2.1.8). Catalysed by betaine-aldehyde dehydrogenase: KZO11_27850, KZO11_27890, KZO11_29330, KZO11_32255. Alternatively: Betaine aldehyde + NADP+ + H2O <=> Betaine + NADPH + 2 H+ (R02566, EC 1.2.1.8). Catalysed by betaine-aldehyde dehydrogenase: KZO11_27850, KZO11_27890, KZO11_29330, KZO11_32255. Alternatively: Betaine aldehyde + Oxygen + H2O <=> Betaine + Hydrogen peroxide (R08211, EC 1.1.3.17). Catalysed by choline oxidase: KZO11_29320.

Reaction sequence 4
1) 3-Phospho-D-glycerate <=> 3-Phosphonooxypyruvate. 3-Phospho-D-glycerate + NAD+ <=> 3-Phosphonooxypyruvate + NADH + H+ (R01513, EC 1.1.1.95). Catalysed by D-3-phosphoglycerate dehydrogenase / 2-oxoglutarate reductase: serA (KZO11_27020), KZO11_37440.
2) 3-Phosphonooxypyruvate <=> O-Phospho-L-serine. O-Phospho-L-serine + 2-Oxoglutarate <=> 3-Phosphonooxypyruvate + L-Glutamate (R04173, EC 2.6.1.52). Catalysed by phosphoserine aminotransferase: serC (KZO11_21210).
3) O-Phospho-L-serine => L-Serine. O-Phospho-L-serine + H2O <=> L-Serine + Orthophosphate (R00582, EC 3.1.3.3). Catalysed by phosphoserine phosphatase: serB (KZO11_06565).

Reaction sequence 5
1) Glycine + Lipoylprotein <=> [Protein]-S8-aminomethyldihydrolipoyllysine + CO2 (R03425, EC 1.4.4.2). Catalysed by glycine cleavage system P protein (glycine dehydrogenase): gcvP (KZO11_04295).
2) [Protein]-S8-aminomethyldihydrolipoyllysine + Tetrahydrofolate <=> Dihydrolipoylprotein + 5,10-Methylenetetrahydrofolate + Ammonia (R04125, EC 2.1.2.10). Catalysed by glycine cleavage system T protein (aminomethyltransferase): gcvT (KZO11_26770).
3) Dihydrolipoylprotein => Lipoylprotein. Dihydrolipoylprotein + NAD+ <=> Lipoylprotein + NADH + H+ (R03815, EC 1.8.1.4). Catalysed by dihydrolipoyl dehydrogenase: lpdA (KZO11_08435).
4) From the substrate of step 2: Glycine + Tetrahydrofolate => Ammonia + 5,10-Methylenetetrahydrofolate. Glycine + Tetrahydrofolate + NAD+ <=> 5,10-Methylenetetrahydrofolate + Ammonia + CO2 + NADH + H+ (R01221, EC 1.4.1.27). Catalysed by glycine cleavage system P protein (glycine dehydrogenase): gcvP; dihydrolipoyl dehydrogenase: lpdA; glycine cleavage system T protein (aminomethyltransferase): gcvT; glycine cleavage system H protein: gcvH (KZO11_26765).

Reaction sequence 6
1) L-Serine + L-Homocysteine => L-Cystathionine. L-Serine + L-Homocysteine <=> L-Cystathionine + H2O (R01290, EC 4.2.1.22). Catalysed by cystathionine beta-synthase: KZO11_13645.
2) L-Cystathionine <=> L-Cysteine. L-Cystathionine + H2O <=> L-Cysteine + Ammonia + 2-Oxobutanoate (R01001, EC 4.4.1.1). Catalysed by cystathionine gamma-lyase: KZO11_17900.

Further reactions
* Glycine <=> L-Serine. 5,10-Methylenetetrahydrofolate + Glycine + H2O <=> Tetrahydrofolate + L-Serine (R00945, EC 2.1.2.1). Catalysed by glycine hydroxymethyltransferase: KZO11_26165, KZO11_26760.
* L-Serine => Pyruvate. L-Serine <=> Pyruvate + Ammonia (R00220, EC 4.3.1.17, 4.3.1.19). Catalysed by L-serine dehydratase: KZO11_26755; threonine dehydratase: ilvA (KZO11_23915).
* L-2,4-Diaminobutanoate => 1,3-Diaminopropane. L-2,4-Diaminobutanoate <=> 1,3-Diaminopropane + CO2 (R07650, EC 4.1.1.86). Catalysed by L-2,4-diaminobutyrate decarboxylase: KZO11_31340.
* Ectoine => 5-Hydroxyectoine. Ectoine + 2-Oxoglutarate + Oxygen <=> 5-Hydroxyectoine + Succinate + CO2 (R08050, EC 1.14.11.55). Catalysed by ectoine hydroxylase: thpD (KZO11_06870).
* L-Threonine <=> Glycine. L-Threonine <=> Glycine + Acetaldehyde (R00751, EC 4.1.2.48). Catalysed by threonine aldolase: KZO11_02295.
* Glycine => Glyoxylate. Glycine + H2O + Oxygen <=> Glyoxylate + Ammonia + Hydrogen peroxide (R00366, EC 1.4.3.3). Catalysed by D-amino-acid oxidase: KZO11_32750.
* Glycine <=> L-2-Amino-3-oxobutanoic acid. Acetyl-CoA + Glycine <=> CoA + L-2-Amino-3-oxobutanoic acid (R00371, EC 2.3.1.29). Catalysed by glycine C-acetyltransferase: KZO11_30135.
* Glycine <=> L-Allothreonine. L-Allothreonine <=> Glycine + Acetaldehyde (R06171, EC 4.1.2.48). Catalysed by threonine aldolase: KZO11_02295.
* L-Threonine => 2-Oxobutanoate. L-Threonine <=> 2-Oxobutanoate + Ammonia (R00996, EC 4.3.1.19). Catalysed by threonine dehydratase: ilvA.
* L-Threonine => L-2-Amino-3-oxobutanoic acid. L-Threonine + NAD+ <=> L-2-Amino-3-oxobutanoic acid + NADH + H+ (R01465, EC 1.1.1.103). Catalysed by threonine 3-dehydrogenase: tdh (KZO11_30130).
* L-Serine => L-Cysteine. L-Serine + Hydrogen sulfide <=> L-Cysteine + H2O (R00891, EC 4.2.1.22). Catalysed by cystathionine beta-synthase: KZO11_13645.
* L-Serine => Phosphatidylserine. CDP-diacylglycerol + L-Serine <=> CMP + Phosphatidylserine (R01800, EC 2.7.8.8). Catalysed by CDP-diacylglycerol---serine O-phosphatidyltransferase: pssA (KZO11_31615).
* L-Serine => L-Tryptophan. L-Serine + Indoleglycerol phosphate <=> L-Tryptophan + D-Glyceraldehyde 3-phosphate + H2O (R02722, EC 4.2.1.20). Catalysed by tryptophan synthase alpha chain: trpA (KZO11_07715); tryptophan synthase beta chain: trpB (KZO11_07720).
* D-Glycerate => 2-Phospho-D-glycerate. D-Glycerate + ATP <=> 2-Phospho-D-glycerate + ADP (R08572, EC 2.7.1.165). Catalysed by glycerate 2-kinase: KZO11_09560, KZO11_31555, KZO11_35115.
* 2-Phospho-D-glycerate <=> 3-Phospho-D-glycerate (R01518, EC 5.4.2.11). Catalysed by 2,3-bisphosphoglycerate-dependent phosphoglycerate mutase: KZO11_15925; 2,3-bisphosphoglycerate-dependent phosphoglycerate mutase: KZO11_12520.

The pathway described above: Glycine, serine and threonine metabolism - Streptomyces anulatus
KEGG pathway sanl00260
Class: Metabolism > Amino acid metabolism

Modules complete in this genome
* Serine biosynthesis, glycerate-3P => serine (M00020)
* Ectoine biosynthesis, aspartate => ectoine (M00033)
* Cysteine biosynthesis, homocysteine + serine => cysteine (M00338)
* Threonine biosynthesis, aspartate => homoserine => threonine (M00018)
* Betaine biosynthesis, choline => betaine (M00555)
* Glycine cleavage system (M00621)
